# Protein modification > phosphorylation > TKL protein kinase superfamily > protein kinase (Extensin)

Organism: Manihot esculenta
Source: MapMan bin assignment (MapMan store resource 540)

Genes assigned to this bin (11):
LOC110623567, LOC110615515, LOC110628610, LOC110603624, LOC110620625, LOC110630204, LOC110617120, LOC110625543, LOC110613763, LOC110612040, LOC110613324

Identifier: 18.4.1.18
Parent bin: Protein modification > phosphorylation > TKL protein kinase superfamily
